Pathway: Citrate cycle (TCA cycle) - Kocuria sp. KD4
KEGG pathway kod00020
Organism: Kocuria sp. KD4 (Prokaryotes > Bacteria > Actinomycetota > Kocuria)
Genes are placed on KEGG's reference pathway by orthology. The organism may not use every step.
Class: Metabolism > Carbohydrate metabolism

[Citrate cycle (TCA cycle, Krebs cycle) (module M00009, complete in this genome)]
1) Acetyl-CoA + Oxaloacetate <=> Citrate. Citrate + CoA <=> Acetyl-CoA + H2O + Oxaloacetate (R00351, EC 2.3.3.1, 2.3.3.5). Catalysed by citrate synthase: HBK84_04385; 2-methylcitrate synthase: HBK84_08160.
2) Citrate <=> Isocitrate. Citrate <=> cis-Aconitate + H2O (R01325, EC 4.2.1.3). Catalysed by aconitate hydratase A / 2-methylisocitrate dehydratase: acnA (HBK84_07450). Then: Isocitrate <=> cis-Aconitate + H2O (R01900, EC 4.2.1.3). Catalysed by aconitate hydratase A / 2-methylisocitrate dehydratase: acnA. Alternatively: Citrate <=> Isocitrate (R01324, EC 4.2.1.3). Catalysed by aconitate hydratase A / 2-methylisocitrate dehydratase: acnA.
3) Isocitrate => 2-Oxoglutarate. Isocitrate + NADP+ <=> Oxalosuccinate + NADPH + H+ (R01899, EC 1.1.1.42). Catalysed by isocitrate dehydrogenase: HBK84_04265. Then: Oxalosuccinate <=> 2-Oxoglutarate + CO2 (R00268, EC 1.1.1.42). Catalysed by isocitrate dehydrogenase: HBK84_04265. Alternatively: Isocitrate + NADP+ <=> 2-Oxoglutarate + CO2 + NADPH + H+ (R00267, EC 1.1.1.42). Catalysed by isocitrate dehydrogenase: HBK84_04265.
4) 2-Oxoglutarate + Enzyme N6-(lipoyl)lysine => [Dihydrolipoyllysine-residue succinyltransferase] S-succinyldihydrolipoyllysine. 2-Oxoglutarate + Thiamin diphosphate <=> 3-Carboxy-1-hydroxypropyl-ThPP + CO2 (R00621, EC 1.2.4.2). Catalysed by multifunctional 2-oxoglutarate metabolism enzyme: HBK84_04895. Then: 3-Carboxy-1-hydroxypropyl-ThPP + Enzyme N6-(lipoyl)lysine <=> [Dihydrolipoyllysine-residue succinyltransferase] S-succinyldihydrolipoyllysine + Thiamin diphosphate (R03316, EC 1.2.4.2). Catalysed by multifunctional 2-oxoglutarate metabolism enzyme: HBK84_04895. Alternatively: 2-Oxoglutarate + Enzyme N6-(lipoyl)lysine <=> [Dihydrolipoyllysine-residue succinyltransferase] S-succinyldihydrolipoyllysine + CO2 (R01700, EC 1.2.4.2). Catalysed by multifunctional 2-oxoglutarate metabolism enzyme: HBK84_04895.
5) [Dihydrolipoyllysine-residue succinyltransferase] S-succinyldihydrolipoyllysine <=> Succinyl-CoA + Enzyme N6-(dihydrolipoyl)lysine. Succinyl-CoA + Enzyme N6-(dihydrolipoyl)lysine <=> CoA + [Dihydrolipoyllysine-residue succinyltransferase] S-succinyldihydrolipoyllysine (R02570, EC 2.3.1.61). Catalysed by multifunctional 2-oxoglutarate metabolism enzyme: HBK84_04895.
6) Enzyme N6-(dihydrolipoyl)lysine <=> Enzyme N6-(lipoyl)lysine. Enzyme N6-(dihydrolipoyl)lysine + NAD+ <=> Enzyme N6-(lipoyl)lysine + NADH + H+ (R07618, EC 1.8.1.4). Catalysed by dihydrolipoyl dehydrogenase: lpdA (HBK84_07575).
7) Succinyl-CoA <=> Succinate. ATP + Succinate + CoA <=> ADP + Orthophosphate + Succinyl-CoA (R00405, EC 6.2.1.5). Catalysed by succinyl-CoA synthetase alpha subunit: sucD (HBK84_09665); succinyl-CoA synthetase beta subunit: sucC (HBK84_09670).
8) Succinate <=> Fumarate. Quinone + Succinate <=> Hydroquinone + Fumarate (R02164, EC 1.3.5.1). Catalysed by succinate dehydrogenase flavoprotein subunit: HBK84_03970, HBK84_09545; succinate dehydrogenase iron-sulfur subunit: HBK84_01395, HBK84_03965, HBK84_09550; succinate dehydrogenase cytochrome b subunit: HBK84_01400, HBK84_03975, sdhC (HBK84_09535); succinate dehydrogenase membrane anchor subunit: HBK84_09540.
9) Fumarate <=> (S)-Malate. (S)-Malate <=> Fumarate + H2O (R01082, EC 4.2.1.2). Catalysed by fumarate hydratase, class II: HBK84_09290.
10) (S)-Malate => Oxaloacetate. (S)-Malate + NAD+ <=> Oxaloacetate + NADH + H+ (R00342, EC 1.1.1.37). Catalysed by malate dehydrogenase: HBK84_04255. Alternatively: (S)-Malate + Quinone <=> Oxaloacetate + Hydroquinone (R00361, EC 1.1.5.4). Catalysed by malate dehydrogenase (quinone): HBK84_05240.

[Pyruvate oxidation, pyruvate => acetyl-CoA (module M00307, complete in this genome)]
1) Pyruvate + Thiamin diphosphate => 2-(alpha-Hydroxyethyl)thiamine diphosphate. Pyruvate + Thiamin diphosphate <=> 2-(alpha-Hydroxyethyl)thiamine diphosphate + CO2 (R00014, EC 1.2.4.1). Catalysed by pyruvate dehydrogenase E1 component: aceE (HBK84_05600), aceE (HBK84_10555).
2) 2-(alpha-Hydroxyethyl)thiamine diphosphate + Enzyme N6-(lipoyl)lysine <=> [Dihydrolipoyllysine-residue acetyltransferase] S-acetyldihydrolipoyllysine + Thiamin diphosphate (R03270, EC 1.2.4.1). Catalysed by pyruvate dehydrogenase E1 component: aceE.
3) [Dihydrolipoyllysine-residue acetyltransferase] S-acetyldihydrolipoyllysine <=> Acetyl-CoA + Enzyme N6-(dihydrolipoyl)lysine. Acetyl-CoA + Enzyme N6-(dihydrolipoyl)lysine <=> CoA + [Dihydrolipoyllysine-residue acetyltransferase] S-acetyldihydrolipoyllysine (R02569, EC 2.3.1.12). Catalysed by pyruvate dehydrogenase E2 component (dihydrolipoyllysine-residue acetyltransferase): sucB (HBK84_07580).
Alternative to steps 1-3: Pyruvate => Acetyl-CoA. Pyruvate + CoA + NAD+ <=> Acetyl-CoA + CO2 + NADH + H+ (R00209, EC 1.2.1.104). Catalysed by pyruvate dehydrogenase E1 component: aceE; dihydrolipoyl dehydrogenase: lpdA; pyruvate dehydrogenase E2 component (dihydrolipoyllysine-residue acetyltransferase): sucB.
4) Enzyme N6-(dihydrolipoyl)lysine <=> Enzyme N6-(lipoyl)lysine. Reaction R07618 (lpdA), as in step 6 of module M00009.

[Further reactions]
Oxaloacetate => Phosphoenolpyruvate. GTP + Oxaloacetate <=> GDP + Phosphoenolpyruvate + CO2 (R00431, EC 4.1.1.32). Catalysed by phosphoenolpyruvate carboxykinase (GTP): HBK84_01755.
Oxaloacetate => Phosphoenolpyruvate. ITP + Oxaloacetate <=> IDP + Phosphoenolpyruvate + CO2 (R00726, EC 4.1.1.32). Catalysed by phosphoenolpyruvate carboxykinase (GTP): HBK84_01755.
Pyruvate => Oxaloacetate. ATP + Pyruvate + HCO3- <=> ADP + Orthophosphate + Oxaloacetate (R00344, EC 6.4.1.1). Catalysed by pyruvate carboxylase: HBK84_07950.

[Modules complete in this genome]
Citrate cycle, first carbon oxidation, oxaloacetate => 2-oxoglutarate (M00010)
Citrate cycle, second carbon oxidation, 2-oxoglutarate => oxaloacetate (M00011)
Gluconeogenesis, oxaloacetate => fructose-6P (M00003)
Citrate cycle (TCA cycle, Krebs cycle) (M00009)
Pyruvate oxidation, pyruvate => acetyl-CoA (M00307)
Methylcitrate cycle (M00982)
